UDP-N-acetyl-alpha-D-glucosamine biosynthesis in Colletotrichum asianum

Class: Nucleotide-sugar biosynthesis. Proteins placed by automatic annotation (unreviewed entries).

Sub-pathway: N-acetyl-alpha-D-glucosamine 1-phosphate from alpha-D-glucosamine 6-phosphate (route I)
Step 1 of 2: glucosamine-phosphate N-acetyltransferase (EC 2.3.1.4). Genes: GQ607_016613 (A0A8H3ZLL5)
  D-glucosamine 6-phosphate + acetyl-CoA = N-acetyl-D-glucosamine 6-phosphate + CoA + H(+) [RHEA:10292]
Step 2 of 2: phosphoacetylglucosamine mutase (EC 5.4.2.3). Genes: GQ607_015300 (A0A8H3VYU8)
  N-acetyl-alpha-D-glucosamine 1-phosphate = N-acetyl-D-glucosamine 6-phosphate [RHEA:23804]

Sub-pathway: alpha-D-glucosamine 6-phosphate from D-fructose 6-phosphate
Step 1 of 1: glutamine--fructose-6-phosphate transaminase (isomerizing) (EC 2.6.1.16). Genes: GQ607_000431 (A0A8H3WTP4)
  D-fructose 6-phosphate + L-glutamine = D-glucosamine 6-phosphate + L-glutamate [RHEA:13237]

Not placed at a step:
Other members. Genes: GQ607_007902 (A0A8H3ZSK6)
